Biosynthesis of siderophore group nonribosomal peptides - Paenibacillus bovis
KEGG pathway pbv01053
Organism: Paenibacillus bovis (Prokaryotes > Bacteria > Bacilli > Paenibacillus)
Projected from a reference pathway through KEGG orthologs, so not all of it need apply to this organism.
Class: Metabolism > Metabolism of terpenoids and polyketides

Reactions:
Chorismate <=> Isochorismate (R01717, EC 5.4.4.2). Catalysed by isochorismate synthase: AR543_20130.
Isochorismate => (2S,3S)-2,3-Dihydro-2,3-dihydroxybenzoate. Isochorismate + H2O <=> (2S,3S)-2,3-Dihydro-2,3-dihydroxybenzoate + Pyruvate (R03037, EC 3.3.2.1). Catalysed by bifunctional isochorismate lyase / aryl carrier protein: AR543_20120.
(2S,3S)-2,3-Dihydro-2,3-dihydroxybenzoate => 2,3-Dihydroxybenzoate. (2S,3S)-2,3-Dihydro-2,3-dihydroxybenzoate + NAD+ <=> 2,3-Dihydroxybenzoate + NADH + H+ (R01505, EC 1.3.1.28). Catalysed by 2,3-dihydro-2,3-dihydroxybenzoate dehydrogenase: AR543_20135.
2,3-Dihydroxybenzoate => Enterochelin. 6 ATP + 3 2,3-Dihydroxybenzoate + 3 L-Serine <=> Enterochelin + 6 AMP + 6 Diphosphate (R07644, EC 6.3.2.14). Catalysed by bifunctional isochorismate lyase / aryl carrier protein: AR543_20120; 2,3-dihydroxybenzoate---[aryl-carrier protein] ligase: AR543_20125.
